Organism: Sus scrofa

Inferred computationally, by protein orthology, from the curated human pathway; names of forms and residue numbers follow that pathway's proteins.

Steps in order:

Reaction 1: MAOA:FAD deaminates DA to DOPAC
Equation: O2 + H2O + DA -> DOPAC + H2O2 + NH3
Location: cytosol
Catalysed by: MAOA:FAD [mitochondrial outer membrane], primary methylamine oxidase activity (EC 1.4.3.21)
Where:
  DA = dopaminium(1+)
  DOPAC = (3,4-dihydroxyphenyl)acetate
  MAOA:FAD = complex of MAOA, FAD(3-)
References, PMID: 6408492
Followed by: step 2

Reaction 2: COMT transfers Met to DOPAC to form HVA
Equation: DOPAC + SAM -> HVA + HCYS
Location: cytosol
Catalysed by: COMT [plasma membrane], methyltransferase activity (EC 2.1.1)
Where:
  SAM = S-adenosyl-L-methionine zwitterion
  HVA = homovanillic acid
  HCYS = L-homocysteine zwitterion
References, PMID: 13416264

Members (2): COMT, MAOA

Name of the pathway: Enzymatic degradation of Dopamine by monoamine oxidase
Reactome R-SSC-379398; GO: dopamine catabolic process (GO:0042420)

Parent pathway: Clearance of dopamine